Organism: Glossina austeni. Proteins placed by automatic annotation (unreviewed entries).

Other members. Genes: GAUT005992 (A0A1A9UIH9)

Pathway: L-kynurenine degradation (amino-acid degradation) in Glossina austeni.
